Pathway: Nucleotide excision repair - Citrobacter youngae
KEGG pathway cyo03420
Organism: Citrobacter youngae (Prokaryotes > Bacteria > Enterobacteria > Citrobacter)
Genes are placed on KEGG's reference pathway by orthology. The organism may not use every step.
Class: Genetic Information Processing > Replication and repair

Genes
  CD187_14140: transcription-repair coupling factor [K03723; EC 5.6.2.4]
  CD187_22290: excinuclease ABC subunit A [K03701]
  uvrB (CD187_16270): excinuclease ABC subunit B [K03702]
  CD187_09590: excinuclease ABC subunit C [K03703]
  CD187_19175: DNA helicase UvrD [K03657; EC 5.6.2.4]
  CD187_23670: DNA-dependent helicase II [K03657; EC 5.6.2.4]
  CD187_23435: DNA polymerase I [K02335; EC 2.7.7.7]
  CD187_07210: DNA ligase (NAD(+)) LigA [K01972; EC 6.5.1.2]
